Oxidative phosphorylation in Candidatus Odyssella acanthamoebae

Class: Energy metabolism. Proteins placed by automatic annotation (unreviewed entries).

Member: cytochrome-c oxidase (EC 7.1.1.9). Genes: ID47_03085 (A0A077AWD4)
  4 Fe(II)-[cytochrome c] + O2 + 8 H(+)(in) = 4 Fe(III)-[cytochrome c] + 2 H2O + 4 H(+)(out) [RHEA:11436]
